# HB-12 targets

Organism: Arabidopsis thaliana
Source: PlantRegMap

Targets with a motif in open or footprinted chromatin (193):
AT3G51290, 5-FCL, TUF, AT3G06210, AT1G61050, UMAMIT40, AT4G25900, TOM22-V, AT2G21340, WRKY65, AT3G13990, AT1G48540, AT2G38790, IDH1, AT5G41605, AT1G27200, VPS41, RPS15, AT1G70581, SK32, AT2G21235, TO1, AT1G65240, AT1G77960, AT4G26965,
AT5G58412, CLPC1, FRUCT5, AT3G50751, AT5G58790, AT2G28310, EMB3141, AT5G15740, URH1, AT4G31530, AT3G57062, AT2G19340, AT3G26460, DFD, AT1G67780, AIF1, AT2G17060, GRF1, CDKD1;1, AT1G63010, AT1G54500, AT2G22802, AT3G01190, RPS14, CKL6,
AT5G41060, AT1G66480, AT1G49000, AT1G35330, AT1G52000, AT1G34570, AT4G32378, CDL1, AT1G74730, AT5G65250, AT4G01703, AT4G28570, TGG3, PBD1, MMZ2, CcdA, UBP1A, TPD1, AT4G32380, AT3G54530, AT3G49000, AT5G11000, AT3G61160, AT5G54850, IRX14-L,
AT3G06880, AT3G08520, AT1G02290, AT2G48030, GLIP2, AT4G39270, GT2, POL, PRR2, ESP, AT1G22480, AT2G46060, AT4G16190, RGP1, AtSPO22, AT1G75163, MEE9, AT5G35560, CRK5, AT1G53935, AT1G69430, EMB3114, ATCES1, TCP5, OPR3,
AT4G36245, AT3G28420, AGD6, AT5G46090, PAP1, AT3G62430, AT3G27090, AT4G33540, AT5G66230, AT3G44850, AT5G41740, GBF2, AT3G56370, KUP5, CAO, PER4, AT1G03710, AT4G31615, AT5G44565, VDAC2, AT4G23680, ACBP3, AT1G50750, VPS28-1, AT5G33280,
NOGC1, AT5G39800, AT2G26490, AT2G34620, AT1G48280, AT5G54720, AT5G54855, ZAT, HAP6, AT3G16712, AT5G57270, AT1G26660, AT1G02270, AT1G62030, AT3G28310, AT4G38060, AT1G59950, PAP17, PUT1, AT1G61667, AT5G25770, AT4G05590, SPT, RAB8C, AT5G04310,
AT3G53960, AT3G18120, AT1G32910, AT4G31136, AT5G67220, AT1G72510, CDI, AT4G20390, PROPEP3, CTL2, AT4G10720, AT4G25433, AT2G19410, PDLP6, AT3G13130, AT5G58575, AT3G50780, AT1G05650, AT5G56710, AT3G07080, AT4G30993, AT1G02300, HXK1, NAP12, VIP2,
PRE1, AT3G09990, AT1G50290, AT3G57060, CPK21, AT5G10750, AT1G66090, AtIPCS1, BEH1, RALFL34, TOPP9, UKL2, AT3G55890, AT2G02960, AT1G33265, AT3G14470, AT3G19340, AT2G01540

Transcription factor gene: AT3G61890
